Janthinobacterium aestuarii TB1-E2-13

Carbohydrate-active enzymes of this genome, by CAZy family (locus or protein name [GenBank protein]).
Taxonomy ID: 2985511
Lineage: cellular organisms; Bacteria; Pseudomonadati; Pseudomonadota; Betaproteobacteria; Burkholderiales; Oxalobacteraceae; Janthinobacterium
Glycoside Hydrolases (GH) in 36 proteins; GlycosylTransferases (GT) in 46 proteins; Polysaccharide Lyases (PL) in 5 proteins; Carbohydrate Esterases (CE) in 4 proteins; Carbohydrate-Binding Modules (CBM) in 10 proteins

GH1 (1): OPV09_08270 [WWO48089.1]
GH1+GT4 (1): OPV09_07260 [WWO47893.1]
GH2 (1): OPV09_07255 [WWO47892.1]
GH3 (2): OPV09_27810 (NagZ) [WWO46446.1]; OPV09_17075 [WWO44434.1]
GH13 (3): OPV09_11555 [WWO48687.1]; OPV09_11580 [WWO48692.1]; OPV09_27860 [WWO46456.1]
GH15 (1): OPV09_14395 [WWO43917.1]
GH19 (2): OPV09_17375 [WWO44491.1]; OPV09_18980 [WWO44798.1]
GH23 (3): OPV09_03015 [WWO47110.1]; OPV09_25920 [WWO49343.1]; OPV09_09365 [WWO48290.1]
GH23+CBM50 (1): OPV09_20375 [WWO45051.1]
GH31 (2): OPV09_14145 [WWO43868.1]; OPV09_18825 [WWO44771.1]
GH32+CBM38+GH32 (1): OPV09_24450 [WWO45814.1]
GH43 (3): OPV09_02260 [WWO46965.1]; OPV09_02295 [WWO46972.1]; OPV09_02320 [WWO46977.1]
GH43+CBM13 (1): OPV09_07010 [WWO47846.1]
GH51 (1): OPV09_02290 [WWO46971.1]
GH73 (2): OPV09_12825 [WWO48927.1]; OPV09_23540 (FlgJ) [WWO45642.1]
GH102 (1): OPV09_04775 [WWO47440.1]
GH103 (1): OPV09_08085 (MltB) [WWO48052.1]
GH109 (1): OPV09_14160 [WWO43871.1]
GHnc (2): OPV09_16130 (MltG) [WWO44248.1]; OPV09_05010 [WWO47480.1]
GT1 (2): OPV09_20420 [WWO45058.1]; OPV09_13780 [WWO49110.1]
GT2 (6): OPV09_27480 [WWO46385.1]; OPV09_27465 [WWO46382.1]; OPV09_24945 [WWO45911.1]; OPV09_27460 [WWO46381.1]; OPV09_22250 [WWO45396.1]; OPV09_22355 [WWO45417.1]
GT2+GT4 (1): OPV09_15110 [WWO44050.1]
GT4 (10): OPV09_08530 [WWO48138.1]; OPV09_15190 [WWO44066.1]; OPV09_15180 [WWO44064.1]; OPV09_24960 [WWO45914.1]; OPV09_15120 [WWO44052.1]; OPV09_08515 (fragment) [WWO48135.1]; OPV09_08500 [WWO48132.1]; OPV09_24970 [WWO45916.1]; OPV09_15175 [WWO44063.1]; OPV09_24950 [WWO45912.1]
GT9 (2): OPV09_25585 (WaaC) [WWO46031.1]; OPV09_12755 [WWO48913.1]
GT19 (1): OPV09_13330 (LpxB) [WWO49028.1]
GT20 (1): OPV09_14385 [WWO43915.1]
GT28 (2): OPV09_03070 [WWO47121.1]; OPV09_05950 (MurG) [WWO47660.1]
GT30 (1): OPV09_25580 (WaaA) [WWO46030.1]
GT32 (1): OPV09_08480 [WWO48128.1]
GT41 (1): OPV09_12975 [WWO48957.1]
GT51 (6): OPV09_17160 [WWO44450.1]; OPV09_18400 [WWO44689.1]; OPV09_03655 [WWO49181.1]; OPV09_09860 (PbpC) [WWO48381.1]; OPV09_25725 (MtgA) [WWO46057.1]; OPV09_27085 [WWO46312.1]
GT83 (1): OPV09_22345 [WWO45415.1]
GT84+GH189+GH94 (1): OPV09_03285 [WWO49178.1]
GT104 (1): OPV09_10870 (EarP) [WWO48561.1]
GT119 (2): OPV09_05945 (FtsW) [WWO47659.1]; OPV09_05005 (RodA) [WWO47479.1]
GT121 (1): OPV09_24855 [WWO45893.1]
GT130 (1): OPV09_27475 [WWO46384.1]
GTnc (3): OPV09_15200 [WWO44068.1]; OPV09_27470 [WWO46383.1]; OPV09_15060 [WWO44040.1]
PL12 (1): OPV09_08520 [WWO48136.1]
PL15 (1): OPV09_08495 [WWO48131.1]
PL21 (1): OPV09_18390 [WWO44687.1]
PLnc (2): OPV09_18255 [WWO44661.1]; OPV09_26030 [WWO46111.1]
CE4 (1): OPV09_06290 (PuuE) [WWO47713.1]
CE9 (2): OPV09_07585 (NagA) [WWO47958.1]; OPV09_14120 [WWO43864.1]
CE11 (1): OPV09_06040 (LpxC) [WWO47676.1]
CBM5+GH18 (2): OPV09_15640 [WWO44152.1]; OPV09_10475 [WWO48494.1]
CBM5+GH19 (1): OPV09_10470 [WWO48493.1]
CBM12+CBM5+GH18 (1): OPV09_21750 [WWO45311.1]
CBM32+CBM32 (1): OPV09_11030 [WWO48591.1]
CBM50 (1): OPV09_21765 [WWO49307.1]